Naphthalene degradation - Ligilactobacillus animalis
KEGG pathway lani00626
Organism: Ligilactobacillus animalis (Prokaryotes > Bacteria > Bacilli > Ligilactobacillus)
Projected from a reference pathway through KEGG orthologs, so not all of it need apply to this organism.
Only part of this genome's gene assignments is listed here.
Class: Metabolism > Xenobiotics biodegradation and metabolism

Reactions
* 1-Hydroxymethylnaphthalene => 1-Naphthaldehyde. 1-Hydroxymethylnaphthalene + NAD+ <=> 1-Naphthaldehyde + NADH + H+ (R06917, EC 1.1.1.1). Catalysed by acetaldehyde dehydrogenase / alcohol dehydrogenase: adhE (FAX13_01540); alcohol dehydrogenase, propanol-preferring: adhP (FAX13_01425).
* (2-Naphthyl)methanol => 2-Naphthaldehyde. (2-Naphthyl)methanol + NAD+ <=> 2-Naphthaldehyde + NADH + H+ (R06927, EC 1.1.1.1). Catalysed by acetaldehyde dehydrogenase / alcohol dehydrogenase: adhE; alcohol dehydrogenase, propanol-preferring: adhP.
